Organism: Streptomyces parvus. Proteins placed by automatic annotation (unreviewed entries).

Member: coproporphyrinogen III oxidase (coproporphyrin-forming) (EC 1.3.3.15). Genes: hemG (FY004_01120, A0A5D4JN94)
  coproporphyrinogen III + 3 O2 = coproporphyrin III + 3 H2O2 [RHEA:43436]
Member: coproporphyrin ferrochelatase (EC 4.99.1.9). Genes: cpfC (FY004_30790, A0A5D4IF61), cpfC (FY004_13865, A0A5D4JK81)
  Fe-coproporphyrin III + 2 H(+) = coproporphyrin III + Fe(2+) [RHEA:49572]

Pathway: protoheme biosynthesis (porphyrin-containing compound metabolism) in Streptomyces parvus.
